RNA biosynthesis > transcriptional regulation > transcriptional repression > PPD-KIX repressor complex
Beta vulgaris, MapMan bin assignment (PLAZA 5.0)

Identifier: 15.5.51.7
Parent bin: RNA biosynthesis > transcriptional regulation > transcriptional repression
Child terms with annotated genes: RNA biosynthesis > transcriptional regulation > transcriptional repression > PPD-KIX repressor complex > component PEAPOD (1); RNA biosynthesis > transcriptional regulation > transcriptional repression > PPD-KIX repressor complex > component KIX (2)

RNA biosynthesis > transcriptional regulation > transcriptional repression > PPD-KIX repressor complex > component PEAPOD (1):
EL10Ac3g06512

RNA biosynthesis > transcriptional regulation > transcriptional repression > PPD-KIX repressor complex > component KIX (2):
EL10Ac8g18693, EL10Ac2g04233
